Organism: Citrus clementina
Source: MapMan bin assignment (PLAZA 5.0)

Genes assigned to this bin (3):
- LOC18033198 (DNA-directed RNA polymerase V subunit 5C)
- LOC18049053 (DNA-directed RNA polymerase V subunit 5A)
- LOC18055784 (DNA-directed RNA polymerases II and IV subunit 5A)

MapMan bin: RNA biosynthesis > DNA-dependent RNA polymerase (Pol) complexes > Pol I-V shared regulatory components > subunit 5
Identifier: 15.1.6.3
Parent bin: RNA biosynthesis > DNA-dependent RNA polymerase (Pol) complexes > Pol I-V shared regulatory components
